Glutathione biosynthesis in Sulfuriferula plumbiphila

Class: Sulfur metabolism. Proteins placed by automatic annotation (unreviewed entries).

Sub-pathway: glutathione from L-cysteine and L-glutamate
Step 2 of 2: glutathione synthase (EC 6.3.2.3). Genes: gshB (TPL01_06240, A0A512L4U2)
  gamma-L-glutamyl-L-cysteine + glycine + ATP = glutathione + ADP + phosphate + H(+) [RHEA:13557]
